1-deoxy-D-xylulose 5-phosphate biosynthesis in Heliorestis convoluta

Class: Metabolic intermediate biosynthesis. Proteins placed by automatic annotation (unreviewed entries).

Sub-pathway: 1-deoxy-D-xylulose 5-phosphate from D-glyceraldehyde 3-phosphate and pyruvate
Step 1 of 1: 1-deoxy-D-xylulose-5-phosphate synthase (EC 2.2.1.7). Genes: dxs (FTV88_0362, A0A5Q2MXG0)
  D-glyceraldehyde 3-phosphate + pyruvate + H(+) = 1-deoxy-D-xylulose 5-phosphate + CO2 [RHEA:12605]
